Pathway: Pyruvate metabolism - Candidatus Improbicoccus pseudotrichonymphae
KEGG pathway ips00620
Organism: Candidatus Improbicoccus pseudotrichonymphae (Prokaryotes > Bacteria > Clostridia > Improbicoccus)
Derived from the reference map by orthology, which does not show that the pathway is active here.
Class: Metabolism > Carbohydrate metabolism

Phosphate acetyltransferase-acetate kinase pathway, acetyl-CoA => acetate (module M00579, complete in this genome)
1. Acetyl-CoA <=> Acetyl phosphate. Acetyl-CoA + Orthophosphate <=> CoA + Acetyl phosphate (R00230, EC 2.3.1.8). Catalysed by putative phosphotransacetylase: CfP315_0032.
2. Acetyl phosphate <=> Acetate. ATP + Acetate <=> ADP + Acetyl phosphate (R00315, EC 2.7.2.1). Catalysed by acetate kinase: CfP315_0053.

Further reactions
Pyruvate <=> Acetyl-CoA. 2 Reduced ferredoxin + Acetyl-CoA + CO2 + 2 H+ <=> 2 Oxidized ferredoxin + Pyruvate + CoA (R01196, EC 1.2.7.1). Catalysed by pyruvate-ferredoxin/flavodoxin oxidoreductase: CfP315_0883.
Pyruvate <=> Acetyl-CoA. Pyruvate + CoA + Oxidized flavodoxin <=> Acetyl-CoA + CO2 + Reduced flavodoxin (R10866, EC 1.2.8.1). Catalysed by pyruvate-ferredoxin/flavodoxin oxidoreductase: CfP315_0883.
Pyruvate <=> Phosphoenolpyruvate. ATP + Pyruvate + Orthophosphate <=> AMP + Phosphoenolpyruvate + Diphosphate (R00206, EC 2.7.9.1). Catalysed by pyruvate, orthophosphate dikinase: CfP315_0454.
Oxaloacetate <=> Phosphoenolpyruvate. GTP + Oxaloacetate <=> GDP + Phosphoenolpyruvate + CO2 (R00431, EC 4.1.1.32). Catalysed by phosphoenolpyruvate carboxykinase (GTP): CfP315_0815.
Oxaloacetate <=> Phosphoenolpyruvate. ITP + Oxaloacetate <=> IDP + Phosphoenolpyruvate + CO2 (R00726, EC 4.1.1.32). Catalysed by phosphoenolpyruvate carboxykinase (GTP): CfP315_0815.

Modules complete in this genome
Phosphate acetyltransferase-acetate kinase pathway, acetyl-CoA => acetate (M00579)
Pyruvate oxidation, pyruvate => acetyl-CoA (M00307)
